Organism: Chryseobacterium indologenes AA5, genome GCF_002025665.1 (Bacteroidota); 7 of 12 orthologous groups of one pathway present.

- ribA, GTP cyclohydrolase II (COG0807; EC 3.5.4.25): BUE84_RS02195 (WP_079240315.1, 198 aa), BUE84_RS19205 (WP_034694964.1, 373 aa)
  GTP + 4 H2O = 2,5-diamino-6-hydroxy-4-(5-phosphoribosylamino)-pyrimidine + formate + 2 phosphate + 3 H(+)
- RibD1, Diaminohydroxyphosphoribosylaminopyrimidine deaminase (COG0117; EC 3.5.4.26): BUE84_RS03125 (WP_079240453.1, 341 aa)
  2,5-diamino-6-hydroxy-4-(5-phosphoribosylamino)-pyrimidine + H2O + H(+) = 5-amino-6-(5-phospho-D-ribosylamino)uracil + NH4(+)
- RibD2, 5-amino-6-(5-phosphoribosylamino)uracil reductase (COG1985; EC 1.1.1.193): BUE84_RS03125 (WP_079240453.1, 341 aa)
  5-amino-6-(5-phospho-D-ribitylamino)uracil + NADP(+) = 5-amino-6-(5-phospho-D-ribosylamino)uracil + NADPH + H(+)
- RibB, 3,4-dihydroxy-2-butanone 4-phosphate synthase (COG0108; EC 4.1.99.12): BUE84_RS19205 (WP_034694964.1, 373 aa), BUE84_RS20050 (WP_034696171.1, 215 aa)
  D-ribulose 5-phosphate = (2S)-2-hydroxy-3-oxobutyl phosphate + formate + H(+)
- RibE, 6,7-dimethyl-8-ribityllumazine synthase (COG0054; EC 2.5.1.78): BUE84_RS00100 (WP_034691815.1, 172 aa)
  (2S)-2-hydroxy-3-oxobutyl phosphate + 5-amino-6-(D-ribitylamino)uracil = 6,7-dimethyl-8-(1-D-ribityl)lumazine + phosphate + 2 H2O + H(+)
- RibC, Riboflavin synthase (COG0307; EC 2.5.1.9): BUE84_RS20900 (WP_079243349.1, 194 aa)
  2 6,7-dimethyl-8-(1-D-ribityl)lumazine + H(+) = 5-amino-6-(D-ribitylamino)uracil + riboflavin
- RibF1, FAD synthase (COG0196; EC 2.7.7.2): BUE84_RS11910 (WP_034697746.1, 308 aa)
  FMN + ATP + H(+) = FAD + diphosphate
Not found in this genome: gch3 (COG2429), ArfB (COG1402), RibCA (COG1731), RifK (COG1339), RibL (COG0615)

Pathway or system: Riboflavin/FAD biosynthesis.
